# Protein biosynthesis > aminoacyl-tRNA synthetase activities > histidine-tRNA ligase

Organism: Solanum tuberosum
Source: MapMan bin assignment (PLAZA 5.0)

Genes assigned to this bin (1):
- LOC102589060 (histidine--tRNA ligase, cytoplasmic)

Identifier: 17.2.10
Parent bin: Protein biosynthesis > aminoacyl-tRNA synthetase activities
